Alternate Carbon Metabolism in Acetobacterium woodii DSM 1030
Subsystem of EMBL GEMs Acetobacterium woodii DSM 1030, a genome-scale metabolic model of Acetobacterium woodii DSM 1030. It holds 67 reactions and 69 genes.
The model file names no subsystems; reactions are grouped by the subsystem or pathway that their identifiers have in BiGG, VMH, KEGG or MetaCyc, so a group may be only a fragment of its pathway.

1. S-Propane-1,2-diol facilitated transport (12PPDt)
   (S)-Propane-1,2-diol [extracellular space] <-> (S)-Propane-1,2-diol [cytosol]

2. Lacaldehyde reductase (S-propane-1,2-diol forming) (LCARS), EC 1.1.1.77
   H+ + L-Lactaldehyde + NADH <-> (S)-Propane-1,2-diol + NAD+  (cytosol)
   Genes: WP_014356116.1 or WP_014356898.1 or WP_014357695.1

3. Propanediol dehydratase (PPDD), EC 4.2.1.28
   (S)-Propane-1,2-diol -> H2O + Propanal  (cytosol)
   Genes: WP_014356944.1 and WP_014356945.1 and WP_041671453.1

4. 5-dehydro-D-gluconate reductase (5DGLCNR), EC 1.1.1.69
   5-Dehydro-D-gluconate + H+ + NADPH <-> D-Gluconate + NADP+  (cytosol)
   Genes: WP_014355718.1

5. Acetyl-CoA:acetoacetyl-CoA transferase (ACACCT), EC 2.8.3.8
   Acetoacetate + Acetyl-CoA -> Acetoacetyl-CoA + Acetate  (cytosol)
   Genes: WP_014355485.1 and WP_014355955.1

6. N-Acetylneuraminate lyase (ACNML), EC 4.1.3.3
   N-Acetylneuraminate -> N-Acetyl-D-mannosamine + Pyruvate  (cytosol)

7. N-acetyl-D-mannosamine kinase (AMANK), EC 2.7.1.60
   N-Acetyl-D-mannosamine + ATP -> N-Acetyl-D-mannosamine 6-phosphate + ADP + H+  (cytosol)
   Genes: WP_014356884.1

8. N-acetylmannosamine 6-phosphate epimerase (AMANAPEr), EC 5.1.3.9
   N-Acetyl-D-mannosamine 6-phosphate <-> N-Acetyl-D-glucosamine 6-phosphate  (cytosol)

9. N-acetylglucosamine-6-phosphate deacetylase (AGDC), EC 3.5.1.25
   N-Acetyl-D-glucosamine 6-phosphate + H2O -> Acetate + D-Glucosamine 6-phosphate  (cytosol)
   Genes: WP_083837863.1

10. Methylisocitrate lyase (MCITL2), EC 4.1.3.30
   Methylisocitrate <-> Pyruvate + Succinate  (cytosol)

11. Alcohol dehydrogenase (methanol) (ALCD1), EC 1.1.1.244
   Methanol + NAD+ <-> Formaldehyde + H+ + NADH  (cytosol)
   Genes: WP_014354969.1

12. Alcohol dehydrogenase (glycerol) (ALCD19), EC 1.1.1.72
   D-Glyceraldehyde + H+ + NADH <-> Glycerol + NAD+  (cytosol)
   Genes: WP_014356898.1

13. Glycerol dehydrogenase (GLYCDx), EC 1.1.1.6
   Glycerol + NAD+ -> Dihydroxyacetone + H+ + NADH  (cytosol)
   Genes: WP_014355085.1 or WP_014356802.1

14. Dihydroxyacetone phosphotransferase (DHAPT), EC 2.7.1.121
   Dihydroxyacetone + Phosphoenolpyruvate -> Dihydroxyacetone phosphate + Pyruvate  (cytosol)
   Genes: WP_014356410.1 and WP_014356411.1 and WP_014356927.1 and WP_014356928.1 and WP_041670630.1

15. Alkaline phosphatase (ALKP), EC 3.1.3.2
   Dihydroxyacetone phosphate + H2O -> Dihydroxyacetone + Phosphate  (cytosol)
   Genes: WP_052307053.1

16. Glycerol-3-phosphate dehydrogenase (NADP) (G3PD2), EC 1.1.1.94
   Glycerol 3-phosphate + NADP+ <-> Dihydroxyacetone phosphate + H+ + NADPH  (cytosol)
   Genes: WP_014354519.1

17. Tagatose-bisphosphate aldolase (TGBPA), EC 4.1.2.40
   D-Tagatose 1,6-biphosphate <-> Dihydroxyacetone phosphate + Glyceraldehyde 3-phosphate  (cytosol)

18. Glycerol kinase (GLYK), EC 2.7.1.30
   ATP + Glycerol -> ADP + Glycerol 3-phosphate + H+  (cytosol)
   Genes: WP_014355299.1 or WP_014355664.1

19. Glycerol-3-phosphatase (G3PT), EC 3.1.3.21
   Glycerol 3-phosphate + H2O -> Glycerol + Phosphate  (cytosol)
   Genes: WP_014355875.1

20. Alcohol dehydrogenase (butanol) (ALCD4), EC 1.1.1, 1.1.1.-
   NAD+ + Butanol <-> Butanal + H+ + NADH  (cytosol)
   Genes: WP_014354969.1 or WP_014356898.1 or WP_041670303.1

21. L-fucose isomerase (ARABDI), EC 5.3.1.3
   D Arabinose <-> D-Ribulose  (cytosol)
   Genes: WP_014356077.1

22. Arginine deiminase (ARGDr), EC 3.5.3.6
   L-Arginine + H2O -> L-Citrulline + Ammonium  (cytosol)
   Genes: WP_014355255.1 or WP_014355342.1

23. Acetyl-CoA:butyrate-CoA transferase (BUTCT), EC 2.8.3.8
   Acetyl-CoA + Butyrate (n-C4:0) -> Acetate + Butanoyl-CoA  (cytosol)
   Genes: WP_014355485.1 and WP_014355955.1

24. 3,5-cyclic-nucleotide phosphodiesterase (CDGUNPD)
   H2O + Cyclic diguanosine monophosphate -> H+ + 5-Phosphoguanylyl(3->5)guanosine  (cytosol)
   Genes: WP_014354975.1 or WP_014354985.1 or WP_014355795.1 or WP_014355801.1 or WP_014356136.1 or WP_014356193.1 or WP_014356201.1 or WP_014356404.1 or WP_014357357.1 or WP_083837826.1

25. Beta-fructofuranosidase (FFSD), EC 3.2.1.26
   H2O + Sucrose 6-phosphate -> D-Fructose + D-Glucose 6-phosphate  (cytosol)
   Genes: WP_014357343.1

26. Hexokinase (D-fructose:ATP) (HEX7), EC 2.7.1.4
   ATP + D-Fructose -> ADP + D-Fructose 6-phosphate + H+  (cytosol)

27. D-fructose 6-phosphate phosphatase (F6PP)
   D-Fructose 6-phosphate + H2O -> D-Fructose + Phosphate  (cytosol)
   Genes: WP_014355875.1

28. Mannose-6-phosphate isomerase (MAN6PI), EC 5.3.1.8
   D-Mannose 6-phosphate <-> D-Fructose 6-phosphate  (cytosol)
   Genes: WP_014356480.1 or WP_014356845.1

29. Phosphoglucomutase (PGMT), EC 5.4.2.5
   D-Glucose 1-phosphate <-> D-Glucose 6-phosphate  (cytosol)
   Genes: WP_014354916.1 or WP_014356807.1

30. Fructose-1-phosphate kinase (FRUK), EC 2.7.1.56
   ATP + D-Fructose 1-phosphate -> ADP + D-Fructose 1,6-bisphosphate + H+  (cytosol)
   Genes: WP_014354740.1

31. A-galactosidase (melibiose) (GALS3), EC 3.2.1.22
   H2O + Melibiose -> D-Galactose + D-Glucose  (cytosol)
   Genes: WP_014354750.1

32. Galactokinase (GALKr), EC 2.7.1.6
   ATP + D-Galactose <-> ADP + Alpha-D-Galactose 1-phosphate + H+  (cytosol)

33. UDPglucose--hexose-1-phosphate uridylyltransferase (UGLT), EC 2.7.7.12
   Alpha-D-Galactose 1-phosphate + UDPglucose <-> D-Glucose 1-phosphate + UDPgalactose  (cytosol)

34. UDPglucose 4-epimerase (UDPG4E), EC 5.1.3.2
   UDPglucose <-> UDPgalactose  (cytosol)
   Genes: WP_014355766.1 or WP_014356481.1 or WP_014356834.1 or WP_014356846.1

35. Galactitol-1-phosphate dehydrogenase (GLTPD), EC 1.1.1.251, 1.1.1.
   Galactitol 1-phosphate + NAD+ <-> H+ + NADH + D-Tagatose 6-phosphate  (cytosol)

36. Phosphofructokinase (PFK_2), EC 2.7.1.56
   ATP + D-Tagatose 6-phosphate -> ADP + H+ + D-Tagatose 1,6-biphosphate  (cytosol)
   Genes: WP_014355666.1

37. Glycine transaminase (GLYTA), EC 2.6.1.44
   L-Glutamate + Glyoxylate -> 2-Oxoglutarate + Glycine  (cytosol)

38. Hydroxypyruvate reductase (NADH) (HPYRRx), EC 1.1.1.81
   H+ + Hydroxypyruvate + NADH -> (R)-Glycerate + NAD+  (cytosol)
   Genes: WP_014355180.1 or WP_014355992.1

39. Acetyl-CoA:hexanoate-CoA transferase (HXCT), EC 2.8.3.8
   Acetyl-CoA + Hexanoate (n-C6:0) -> Acetate + Hexanoyl-CoA (n-C6:0CoA)  (cytosol)
   Genes: WP_014355485.1 and WP_014355955.1

40. Lactaldehyde dehydrogenase (LCADi), EC 1.2.1.22
   H2O + L-Lactaldehyde + NAD+ -> 2 H+ + L-Lactate + NADH  (cytosol)
   Genes: WP_041670303.1

41. 2-Oxobutanoate formate lyase (OBTFL), EC 2.3.1.54
   2-Oxobutanoate + CoA -> Formate + Propanoyl-CoA  (cytosol)
   Genes: WP_014355877.1 and WP_014357109.1

42. 2-methylcitrate synthase (MCITS), EC 2.3.3.5
   H2O + Oxaloacetate + Propanoyl-CoA -> 2-Methylcitrate + CoA + H+  (cytosol)
   Genes: WP_014356339.1

43. Pyruvate synthase (POR3b)
   2-Oxobutanoate + CoA + Ferredoxin (oxidized form 4:2) <-> CO2 + H+ + Propanoyl-CoA + Ferredoxin (reduced form 4:2)  (cytosol)

44. 3-methyl-2-oxobutanoate dehydrogenase (ferredoxin) (VOR2b)
   3-Methyl-2-oxobutanoate + CoA + Ferredoxin (oxidized form 4:2) <-> CO2 + H+ + Isobutyryl-CoA + Ferredoxin (reduced form 4:2)  (cytosol)

45. Phosphate acetyltransferase (PTA2), EC 2.3.1.8
   Phosphate + Propanoyl-CoA -> CoA + Propanoyl phosphate  (cytosol)

46. Propionate kinase (PPAKr), EC 2.7.2.15
   ADP + Propanoyl phosphate <-> ATP + Propionate (n-C3:0)  (cytosol)
   Genes: WP_014356502.1

47. Acetate-CoA ligase (ADP-forming) (ACCOAL), EC 6.2.1.13
   ATP + CoA + Propionate (n-C3:0) -> ADP + Phosphate + Propanoyl-CoA  (cytosol)

48. Phenylacetate-CoA ligase (PACCOAL), EC 6.2.1.30
   ATP + CoA + Phenylacetic acid -> AMP + Phenylacetyl-CoA + Diphosphate  (cytosol)
   Genes: WP_014354734.1 or WP_014355033.1

49. Phosphoglycolate phosphatase (PGLYCP), EC 3.1.3.18
   2-Phosphoglycolate + H2O -> Glycolate + Phosphate  (cytosol)
   Genes: WP_014354916.1 or WP_014355253.1 or WP_014355649.1 or WP_014356059.1 or WP_014356591.1

50. Phosphomannomutase (PMANM), EC 5.4.2.8
   D-Mannose 1-phosphate <-> D-Mannose 6-phosphate  (cytosol)
   Genes: WP_014354639.1 or WP_014356845.1

51. Phosphopentomutase 2 (deoxyribose) (PPM2), EC 5.4.2.7
   2-Deoxy-D-ribose 1-phosphate <-> 2-Deoxy-D-ribose 5-phosphate  (cytosol)

52. Deoxyribose-phosphate aldolase (DRPA), EC 4.1.2.4
   2-Deoxy-D-ribose 5-phosphate -> Acetaldehyde + Glyceraldehyde 3-phosphate  (cytosol)
   Genes: WP_014354523.1

53. Aldehyde dehydrogenase (acetaldehyde, NAD) (ALDD2x), EC 1.2.1.5
   Acetaldehyde + H2O + NAD+ -> Acetate + 2 H+ + NADH  (cytosol)
   Genes: WP_014357695.1

54. Sucrose hydrolyzing enzyme (SUCR), EC 3.2.1.48
   H2O + Sucrose -> D-Fructose + D-Glucose  (cytosol)
   Genes: WP_014357343.1

55. Xylose isomerase (XYLI1), EC 5.3.1.5
   D-Xylose <-> D-Xylulose  (cytosol)

56. Xylulokinase (XYLK), EC 2.7.1.17
   ATP + D-Xylulose -> ADP + H+ + D-Xylulose 5-phosphate  (cytosol)
   Genes: WP_014355653.1 or WP_014355873.1 or WP_041668216.1

57. Amylomaltase (maltotriose) (AMALT1), EC 2.4.1.25
   Maltose + Maltotriose -> D-Glucose + Maltotetraose  (cytosol)
   Genes: WP_041668812.1

58. Amylomaltase (maltotetraose) (AMALT2), EC 2.4.1.25
   Maltose + Maltotetraose -> D-Glucose + Maltopentaose  (cytosol)
   Genes: WP_041668812.1

59. Amylomaltase (maltopentaose) (AMALT3), EC 2.4.1.25
   Maltose + Maltopentaose -> D-Glucose + Maltohexaose  (cytosol)
   Genes: WP_041668812.1

60. Amylomaltase (maltohexaose) (AMALT4), EC 2.4.1.25
   Maltose + Maltohexaose -> D-Glucose + Maltoheptaose  (cytosol)
   Genes: WP_041668812.1

61. Maltodextrin glucosidase (maltoheptaose) (MLTG5), EC 3.2.1.20
   H2O + Maltoheptaose -> D-Glucose + Maltohexaose  (cytosol)
   Genes: WP_014354750.1

62. Maltodextrin glucosidase (maltohexaose) (MLTG4), EC 3.2.1.20
   H2O + Maltohexaose -> D-Glucose + Maltopentaose  (cytosol)
   Genes: WP_014354750.1

63. Maltodextrin glucosidase (maltopentaose) (MLTG3), EC 3.2.1.74
   H2O + Maltopentaose -> D-Glucose + Maltotetraose  (cytosol)
   Genes: WP_014354750.1

64. Maltodextrin glucosidase (maltotetraose) (MLTG2)
   H2O + Maltotetraose -> D-Glucose + Maltotriose  (cytosol)
   Genes: WP_014354750.1

65. Maltodextrin glucosidase (maltotriose) (MLTG1), EC 3.2.1.20
   H2O + Maltotriose -> D-Glucose + Maltose  (cytosol)
   Genes: WP_014354750.1

66. Ribose 5-phosphate phosphatase (R5PP)
   H2O + Alpha-D-Ribose 5-phosphate -> Phosphate + D-Ribose  (cytosol)
   Genes: WP_014355875.1

67. Ribokinase (RBK), EC 2.7.1.15
   ATP + D-Ribose -> ADP + H+ + Alpha-D-Ribose 5-phosphate  (cytosol)
   Genes: WP_083837881.1

Genes: WP_014355718.1, WP_014355485.1, WP_014355955.1, WP_083837863.1, WP_014354969.1, WP_014356898.1, WP_041670303.1, WP_014357695.1, WP_052307053.1, WP_041668812.1, WP_014356884.1, WP_014356077.1, WP_014355255.1, WP_014355342.1, WP_014354975.1, WP_014354985.1, WP_014355795.1, WP_014355801.1, WP_014356136.1, WP_014356193.1, WP_014356201.1, WP_014356404.1, WP_014357357.1, WP_083837826.1, WP_014356410.1, WP_014356411.1, WP_014356927.1, WP_014356928.1, WP_041670630.1, WP_014354523.1, WP_014355875.1, WP_014357343.1, WP_014354740.1, WP_014354519.1, WP_014354750.1, WP_014355085.1, WP_014356802.1, WP_014355299.1, WP_014355664.1, WP_014355180.1, WP_014355992.1, WP_014356116.1, WP_014356480.1, WP_014356845.1, WP_014356339.1, WP_014355877.1, WP_014357109.1, WP_014354734.1, WP_014355033.1, WP_014355666.1, WP_014354916.1, WP_014355253.1, WP_014355649.1, WP_014356059.1, WP_014356591.1, WP_014356807.1, WP_014354639.1, WP_014356502.1, WP_014356944.1, WP_014356945.1, WP_041671453.1, WP_083837881.1, WP_014355766.1, WP_014356481.1, WP_014356834.1, WP_014356846.1, WP_014355653.1, WP_014355873.1, WP_041668216.1